# Xylene degradation - Actinokineospora auranticolor
KEGG pathway aaur00622
Organism: Actinokineospora auranticolor (Prokaryotes > Bacteria > Actinomycetota > Actinokineospora)
Derived from the reference map by orthology, which does not show that the pathway is active here.
Only part of this genome's gene assignments is listed here.
Class: Metabolism > Xenobiotics biodegradation and metabolism

Reactions
- 4-Methylcatechol => 2-Hydroxy-5-methyl-cis,cis-muconic semialdehyde. 4-Methylcatechol + Oxygen <=> 2-Hydroxy-5-methyl-cis,cis-muconic semialdehyde (R05295, EC 1.13.11.2). Catalysed by catechol 2,3-dioxygenase: V5P93_000417.
- 2-Hydroxy-5-methyl-cis,cis-muconate <=> 2-Oxo-5-methyl-cis-muconate (R05389, EC 5.3.2.6). Catalysed by 4-oxalocrotonate tautomerase: pptA (V5P93_005116).
- 2,3-Dihydroxytoluene => 2-Hydroxy-6-keto-2,4-heptadienoate. 2,3-Dihydroxytoluene + Oxygen <=> 2-Hydroxy-6-keto-2,4-heptadienoate (R04089, EC 1.13.11.2). Catalysed by catechol 2,3-dioxygenase: V5P93_000417.
